Protein modification > phosphorylation > CAMK protein kinase superfamily
Aegilops tauschii, MapMan bin assignment (PLAZA 5.0)

Identifier: 18.4.5
Parent bin: Protein modification > phosphorylation
Child terms with annotated genes: Protein modification > phosphorylation > CAMK protein kinase superfamily > SNF1-related SnRK1 kinase complex (14); Protein modification > phosphorylation > CAMK protein kinase superfamily > SNF1-related protein kinase (SnRK2) (10); Protein modification > phosphorylation > CAMK protein kinase superfamily > SNF1-related protein kinase (SnRK3) (28); Protein modification > phosphorylation > CAMK protein kinase superfamily > protein kinase (CDPK) (25); Protein modification > phosphorylation > CAMK protein kinase superfamily > protein kinase (CRK) (3); Protein modification > phosphorylation > CAMK protein kinase superfamily > protein kinase (PEPRK) (2); Protein modification > phosphorylation > CAMK protein kinase superfamily > PEP carboxylase kinase (PPCK) (4); Protein modification > phosphorylation > CAMK protein kinase superfamily > protein kinase (GRIK) (2)

Protein modification > phosphorylation > CAMK protein kinase superfamily > SNF1-related SnRK1 kinase complex (14):
AET3Gv20956900, AET4Gv20506900, AET3Gv21136500, AET2Gv20196200, AET2Gv20369300, AET3Gv21136800, AET3Gv20560100, AET1Gv20845000, AET2Gv20638200, AET2Gv20657000, AET4Gv20469200, AET1Gv20010200, AET1Gv20730900, AET3Gv20672700

Protein modification > phosphorylation > CAMK protein kinase superfamily > SNF1-related protein kinase (SnRK2) (10):
AET1Gv20544200, AET1Gv20652500, AET2Gv20339600, AET2Gv20687800, AET2Gv21087000, AET2Gv21287400, AET3Gv20849300, AET4Gv20165300, AET5Gv20196700, AET5Gv20928200

Protein modification > phosphorylation > CAMK protein kinase superfamily > SNF1-related protein kinase (SnRK3) (28):
AET1Gv20198800, AET1Gv20200100, AET1Gv20200200, AET1Gv20713200, AET1Gv20804800, AET2Gv20196400, AET2Gv20217000, AET2Gv20309300, AET2Gv20569300, AET3Gv20324200, AET3Gv20480300, AET3Gv20699600, AET3Gv20699700, AET3Gv20782300, AET4Gv20242700, AET4Gv20254900, AET4Gv20270100, AET4Gv20448300, AET4Gv20467600, AET4Gv20759200, AET5Gv20381700, AET5Gv20544100, AET5Gv20544200, AET6Gv20350200, AET6Gv20350400,
AET6Gv20388600, AET7Gv20917600, AET7Gv20925700

Protein modification > phosphorylation > CAMK protein kinase superfamily > protein kinase (CDPK) (25):
AET1Gv20695000, AET1Gv20732500, AET1Gv21005500, AET2Gv20419500, AET2Gv20475200, AET2Gv20543900, AET2Gv20559700, AET2Gv21005900, AET3Gv20552100, AET3Gv20757500, AET3Gv20790300, AET4Gv20052300, AET4Gv20230000, AET4Gv20269100, AET4Gv20762200, AET5Gv20280500, AET5Gv20286200, AET5Gv20309600, AET5Gv20364900, AET5Gv20993100, AET5Gv21075800, AET6Gv20214100, AET6Gv20671200, AET6Gv21013400, AET7Gv20654000

Protein modification > phosphorylation > CAMK protein kinase superfamily > protein kinase (CRK) (3):
- AET1Gv20462200
- AET2Gv20344700
- AET7Gv20940100

Protein modification > phosphorylation > CAMK protein kinase superfamily > protein kinase (PEPRK) (2):
- AET5Gv20581400
- AET7Gv20126400

Protein modification > phosphorylation > CAMK protein kinase superfamily > PEP carboxylase kinase (PPCK) (4):
AET2Gv20852100 AET6Gv20603600 AET6Gv20925800 AET6Gv20925900

Protein modification > phosphorylation > CAMK protein kinase superfamily > protein kinase (GRIK) (2):
AET4Gv20091800, AET1Gv21044900
